Peroxisomal fatty acid beta-oxidation in Fusarium oxysporum f. sp. raphani 54005

Class: Lipid metabolism. Proteins placed by automatic annotation (unreviewed entries).

Member: acyl-CoA oxidase (EC 1.3.3.6). Genes: FOQG_15813 (X0BBT2)
  a 2,3-saturated acyl-CoA + O2 = a (2E)-enoyl-CoA + H2O2 [RHEA:38959]
